# Secondary metabolism > terpenoids > carotenoid biosynthesis

Organism: Setaria viridis
Source: MapMan bin assignment (PLAZA 5.0)

Secondary metabolism > terpenoids > carotenoid biosynthesis > carotenes (9):
- LOC117833306 (prolycopene isomerase, chloroplastic)
- LOC117835062 (15-cis-phytoene desaturase, chloroplastic/chromoplastic)
- LOC117842127 (phytoene synthase 3, chloroplastic)
- LOC117843813 (zeta-carotene desaturase, chloroplastic/chromoplastic)
- LOC117846802 (phytoene synthase 2, chloroplastic)
- LOC117846878 (lycopene beta cyclase, chloroplastic)
- LOC117848203 (15-cis-zeta-carotene isomerase, chloroplastic)
- LOC117852649 (phytoene synthase 1, chloroplastic)
- LOC117859306 (lycopene epsilon cyclase, chloroplastic)

Secondary metabolism > terpenoids > carotenoid biosynthesis > xanthophylls (10):
LOC117836012, LOC117836060, LOC117838121, LOC117840317, LOC117841577, LOC117855994, LOC117862782, LOC117863401, LOC117863445, Sevir.7G124900

Secondary metabolism > terpenoids > carotenoid biosynthesis > apocarotenoids (3):
LOC117845253, LOC117848941, LOC117834674

Identifier: 9.1.6
Parent bin: Secondary metabolism > terpenoids
Child terms with annotated genes: Secondary metabolism > terpenoids > carotenoid biosynthesis > carotenes (9); Secondary metabolism > terpenoids > carotenoid biosynthesis > xanthophylls (10); Secondary metabolism > terpenoids > carotenoid biosynthesis > apocarotenoids (3)
